# Folate biosynthesis - Ignatzschineria larvae
KEGG pathway ilv00790
Organism: Ignatzschineria larvae (Prokaryotes > Bacteria > other Gammaproteobacteria > Ignatzschineria)
The steps and any description are KEGG's general ones. This genome's genes are matched to them by orthology.
Only part of this genome's gene assignments is listed here.
Class: Metabolism > Metabolism of cofactors and vitamins

PreQ1 biosynthesis, GTP => 7-Aminomethyl-7-deazaguanine (module M00988, complete in this genome)
1. GTP => Formamidopyrimidine nucleoside triphosphate. GTP + H2O <=> Formamidopyrimidine nucleoside triphosphate (R00428, EC 3.5.4.16). Catalysed by GTP cyclohydrolase IB: folE2 (WMO13_02360).
2. Formamidopyrimidine nucleoside triphosphate => 2,5-Diaminopyrimidine nucleoside triphosphate. Formamidopyrimidine nucleoside triphosphate + H2O <=> 2,5-Diaminopyrimidine nucleoside triphosphate + Formate (R05046, EC 3.5.4.16). Catalysed by GTP cyclohydrolase IB: folE2.
3. 2,5-Diaminopyrimidine nucleoside triphosphate <=> 2,5-Diamino-6-(5'-triphosphoryl-3',4'-trihydroxy-2'-oxopentyl)-amino-4-oxopyrimidine (R05048, EC 3.5.4.16). Catalysed by GTP cyclohydrolase IB: folE2.
4. 2,5-Diamino-6-(5'-triphosphoryl-3',4'-trihydroxy-2'-oxopentyl)-amino-4-oxopyrimidine => 7,8-Dihydroneopterin 3'-triphosphate. 7,8-Dihydroneopterin 3'-triphosphate + H2O <=> 2,5-Diamino-6-(5'-triphosphoryl-3',4'-trihydroxy-2'-oxopentyl)-amino-4-oxopyrimidine (R04639, EC 3.5.4.16). Catalysed by GTP cyclohydrolase IB: folE2.
5. 7,8-Dihydroneopterin 3'-triphosphate => 6-Carboxy-5,6,7,8-tetrahydropterin. Reaction R09959.
6. 6-Carboxy-5,6,7,8-tetrahydropterin => 7-Carboxy-7-carbaguanine. 6-Carboxy-5,6,7,8-tetrahydropterin <=> 7-Carboxy-7-carbaguanine + Ammonia (R10002, EC 4.3.99.3). Catalysed by 7-carboxy-7-deazaguanine synthase: queE (WMO13_09645).
7. 7-Carboxy-7-carbaguanine => 7-Cyano-7-carbaguanine. 2 ATP + Ammonia + 7-Carboxy-7-carbaguanine <=> 2 AMP + 2 Diphosphate + 7-Cyano-7-carbaguanine (R09978, EC 6.3.4.20). Catalysed by 7-cyano-7-deazaguanine synthase: queC (WMO13_09635).
8. 7-Cyano-7-carbaguanine => 7-Aminomethyl-7-carbaguanine. 7-Aminomethyl-7-carbaguanine + 2 NADP+ <=> 7-Cyano-7-carbaguanine + 2 NADPH + 2 H+ (R07605, EC 1.7.1.13). Catalysed by 7-cyano-7-deazaguanine reductase: queF (WMO13_09755).

Tetrahydrofolate biosynthesis, GTP => THF (module M00126, partly present)
1. GTP => Formamidopyrimidine nucleoside triphosphate. Reaction R00428 (folE2), as in step 1 of module M00988.
2. Formamidopyrimidine nucleoside triphosphate => 2,5-Diaminopyrimidine nucleoside triphosphate. Reaction R05046 (folE2), as in step 2 of module M00988.
3. 2,5-Diaminopyrimidine nucleoside triphosphate => 2,5-Diamino-6-(5'-triphosphoryl-3',4'-trihydroxy-2'-oxopentyl)-amino-4-oxopyrimidine. Reaction R05048 (folE2), as in step 3 of module M00988.
4. 2,5-Diamino-6-(5'-triphosphoryl-3',4'-trihydroxy-2'-oxopentyl)-amino-4-oxopyrimidine => 7,8-Dihydroneopterin 3'-triphosphate. Reaction R04639 (folE2), as in step 4 of module M00988.
5. 7,8-Dihydroneopterin 3'-triphosphate => Dihydroneopterin phosphate. Reaction R04638.
6. Dihydroneopterin phosphate => 7,8-Dihydroneopterin. Reaction R04621.
7. 7,8-Dihydroneopterin => 6-(Hydroxymethyl)-7,8-dihydropterin. 7,8-Dihydroneopterin <=> Glycolaldehyde + 6-(Hydroxymethyl)-7,8-dihydropterin (R03504, EC 4.1.2.25). Catalysed by 7,8-dihydroneopterin aldolase/epimerase/oxygenase: folB (WMO13_10310).
8. 6-(Hydroxymethyl)-7,8-dihydropterin => 6-Hydroxymethyl-7,8-dihydropterin diphosphate. ATP + 6-(Hydroxymethyl)-7,8-dihydropterin <=> AMP + 6-Hydroxymethyl-7,8-dihydropterin diphosphate (R03503, EC 2.7.6.3). Catalysed by 2-amino-4-hydroxy-6-hydroxymethyldihydropteridine diphosphokinase: folK (WMO13_09710).
9. From the product of step 7: 6-(Hydroxymethyl)-7,8-dihydropterin => Dihydropteroate. 6-(Hydroxymethyl)-7,8-dihydropterin + 4-Aminobenzoate <=> Dihydropteroate + H2O (R03066, EC 2.5.1.15). Catalysed by dihydropteroate synthase: folP (WMO13_08920).
10. From the product of step 8: 6-Hydroxymethyl-7,8-dihydropterin diphosphate => Dihydropteroate. 6-Hydroxymethyl-7,8-dihydropterin diphosphate + 4-Aminobenzoate <=> Diphosphate + Dihydropteroate (R03067, EC 2.5.1.15). Catalysed by dihydropteroate synthase: folP.
11. Dihydropteroate => Dihydrofolate. ATP + Dihydropteroate + L-Glutamate <=> ADP + Orthophosphate + Dihydrofolate (R02237, EC 6.3.2.12, 6.3.2.17). Catalysed by dihydrofolate synthase / folylpolyglutamate synthase: folC (WMO13_02795).
12. Dihydrofolate <=> Tetrahydrofolate. Tetrahydrofolate + NAD+ <=> Dihydrofolate + NADH + H+ (R00936, EC 1.5.1.3). Catalysed by dihydrofolate reductase: folA (WMO13_05895). Alternatively: Tetrahydrofolate + NADP+ <=> Dihydrofolate + NADPH + H+ (R00939, EC 1.5.1.3). Catalysed by dihydrofolate reductase: folA.

Further reactions
GTP => 2,5-Diamino-6-(5-phospho-D-ribosylamino)pyrimidin-4(3H)-one. GTP + 4 H2O <=> Formate + 2,5-Diamino-6-(5-phospho-D-ribosylamino)pyrimidin-4(3H)-one + 2 Orthophosphate (R00425, EC 3.5.4.25). Catalysed by 3,4-dihydroxy 2-butanone 4-phosphate synthase / GTP cyclohydrolase II: ribB (WMO13_05000).
GTP => (8S)-3',8-Cyclo-7,8-dihydroguanosine 5'-triphosphate. GTP + S-Adenosyl-L-methionine + Reduced acceptor <=> (8S)-3',8-Cyclo-7,8-dihydroguanosine 5'-triphosphate + 5'-Deoxyadenosine + L-Methionine + Acceptor (R09394, EC 4.1.99.22). Catalysed by GTP 3',8-cyclase: moaA (WMO13_08700).
(8S)-3',8-Cyclo-7,8-dihydroguanosine 5'-triphosphate => Precursor Z. (8S)-3',8-Cyclo-7,8-dihydroguanosine 5'-triphosphate + H2O <=> Precursor Z + Diphosphate (R11372, EC 4.6.1.17). Catalysed by cyclic pyranopterin monophosphate synthase: moaC (WMO13_08345).
Molybdopterin => Adenylated molybdopterin. ATP + Molybdopterin <=> Diphosphate + Adenylated molybdopterin (R09726, EC 2.7.7.75). Catalysed by molybdopterin adenylyltransferase: mog (WMO13_00325).
7,8-Dihydroneopterin => 7,8-Dihydroxanthopterin. 7,8-Dihydroneopterin + Oxygen <=> 7,8-Dihydroxanthopterin + Formate + Glycolaldehyde (R11037, EC 1.13.11.81). Catalysed by 7,8-dihydroneopterin aldolase/epimerase/oxygenase: folB.
7,8-Dihydroneopterin <=> 7,8-Dihydromonapterin (R11073, EC 5.1.99.8). Catalysed by 7,8-dihydroneopterin aldolase/epimerase/oxygenase: folB.
Dihydrofolate <=> Folate. Dihydrofolate + NAD+ <=> Folate + NADH + H+ (R02235, EC 1.5.1.3). Catalysed by dihydrofolate reductase: folA.
Folate => Tetrahydrofolate. Tetrahydrofolate + 2 NAD+ <=> Folate + 2 NADH + 2 H+ (R00937, EC 1.5.1.3). Catalysed by dihydrofolate reductase: folA.
Tetrahydrofolate <=> THF-L-glutamate. ATP + Tetrahydrofolate + L-Glutamate <=> ADP + Orthophosphate + THF-L-glutamate (R00942, EC 6.3.2.17). Catalysed by dihydrofolate synthase / folylpolyglutamate synthase: folC.
Folate => Tetrahydrofolate. Tetrahydrofolate + 2 NADP+ <=> Folate + 2 NADPH + 2 H+ (R00940, EC 1.5.1.3). Catalysed by dihydrofolate reductase: folA.
Dihydrofolate <=> Folate. Dihydrofolate + NADP+ <=> Folate + NADPH + H+ (R02236, EC 1.5.1.3). Catalysed by dihydrofolate reductase: folA.
7,8-Dihydrobiopterin => Tetrahydrobiopterin. Tetrahydrobiopterin + NADP+ <=> 7,8-Dihydrobiopterin + NADPH + H+ (R11765, EC 1.5.1.3). Catalysed by dihydrofolate reductase: folA.
Molybdoenzyme molybdenum cofactor => Guanylyl molybdenum cofactor. Molybdoenzyme molybdenum cofactor + GTP <=> Guanylyl molybdenum cofactor + Diphosphate (R11581, EC 2.7.7.77). Catalysed by molybdenum cofactor guanylyltransferase: mobA (WMO13_09185).
THF-polyglutamate <=> THF-polyglutamate. ATP + THF-polyglutamate(n) + L-Glutamate <=> ADP + Orthophosphate + THF-polyglutamate(n+1) (R04241, EC 6.3.2.17). Catalysed by dihydrofolate synthase / folylpolyglutamate synthase: folC.

Modules complete in this genome
PreQ1 biosynthesis, GTP => 7-Aminomethyl-7-deazaguanine (M00988)
